Organism: Chara braunii
Source: MapMan bin assignment (PLAZA 5.0)

Genes assigned to this bin (1):
- CBR_g8649

MapMan bin: Cytoskeleton organisation > microtubular network > Kinesin microtubule-based motor protein activities > motor protein (Kinesin-5)
Identifier: 20.1.3.4
Parent bin: Cytoskeleton organisation > microtubular network > Kinesin microtubule-based motor protein activities
